Vesicle trafficking > endocytic trafficking > ubiquitylated cargo adaptation > cargo deubiquitination
Punica granatum, MapMan bin assignment (PLAZA 5.0)

Identifier: 22.4.3.2
Parent bin: Vesicle trafficking > endocytic trafficking > ubiquitylated cargo adaptation
Child terms with annotated genes: Vesicle trafficking > endocytic trafficking > ubiquitylated cargo adaptation > cargo deubiquitination > deubiquitinase (AMSH) (4); Vesicle trafficking > endocytic trafficking > ubiquitylated cargo adaptation > cargo deubiquitination > deubiquitinase recruiting protein (BRO1) (1)

Vesicle trafficking > endocytic trafficking > ubiquitylated cargo adaptation > cargo deubiquitination > deubiquitinase (AMSH) (4):
- PGR004G0269
- PGR004G0959
- PGR083G0583
- PGR102G2285

Vesicle trafficking > endocytic trafficking > ubiquitylated cargo adaptation > cargo deubiquitination > deubiquitinase recruiting protein (BRO1) (1):
PGR102G1971
